Organism: Ralstonia pseudosolanacearum GMI1000, genome GCF_000009125.1 (Betaproteobacteria); 8 of 9 orthologous groups of one pathway present.

- SecA, Preprotein translocase subunit SecA (COG0653): RS_RS14175 (WP_011002740.1, 934 aa), RS_RS27760 (WP_275762252.1, 782 aa)
- SecB, Preprotein translocase subunit SecB (COG1952): RS_RS01755 (WP_011000319.1, 173 aa)
- SecE, Preprotein translocase subunit SecE (COG0690): RS_RS15230 (WP_011002934.1, 126 aa)
- SecG, Protein translocase subunit SecG (COG1314): RS_RS10355 (WP_011001995.1, 115 aa)
- SecY, Preprotein translocase subunit SecY (COG0201): RS_RS15025 (WP_016725254.1, 440 aa)
- Srp, Signal recognition particle GTPase Srp/Ffh (COG0541): RS_RS14055 (WP_011002718.1, 476 aa)
- FtsY, Signal recognition particle GTPase FtsY (COG0552): RS_RS01905 (WP_028860160.1, 379 aa)
- YidC, Membrane protein insertase Oxa1/YidC/SpoIIIJ (COG0706): RS_RS00015 (WP_010999972.1, 553 aa)
Not found in this genome: Oxa1 (COG1422)

Pathway or system: Sec pathway.
